Organism: Brachypodium distachyon
Source: MapMan bin assignment (PLAZA 5.0)

Genes assigned to this bin (1):
- LOC100823772 (phosphatase IMPL1, chloroplastic)

MapMan bin: Multi-process regulation > phosphatidylinositol and inositol phosphate system > degradation > inositol-phosphate monophosphatase (IMPL)
Identifier: 27.5.2.2
Parent bin: Multi-process regulation > phosphatidylinositol and inositol phosphate system > degradation
